Phenylalanine, tyrosine and tryptophan biosynthesis in unclassified Prevotella (metagenomic species pangenome msp_1994)
Subsystem of Gut microbiome atlas model msp_1994, a genome-scale metabolic model of unclassified Prevotella (metagenomic species pangenome msp_1994). It holds 8 reactions.
The model file names no subsystems; reactions are grouped by the subsystem or pathway that their identifiers have in BiGG, VMH, KEGG or MetaCyc, so a group may be only a fragment of its pathway.

reaction | equation | compartment | EC | gene rule | PMID
rxn01332: Phosphoenolpyruvate:D-erythrose-4-phosphate | H2O + Phosphoenolpyruvate + D-Erythrose4-phosphate => Phosphate + H+ + DAHP | cytosol | 2.5.1.54, 4.1.2.15 | - | -
rxn02212: 2-Dehydro-3-deoxy-D-arabino-heptonate 7-phosphate phosphate-lyase | DAHP => Phosphate + H+ + 5-Dehydroquinate | cytosol | 4.2.3.4, 4.6.1.3 | - | -
rxn02213: 3-Dehydroquinate hydro-lyase | 5-Dehydroquinate => H2O + 3-Dehydroshikimate | cytosol | 4.2.1.10 | - | -
rxn01740: Shikimate:NADP+ 5-oxidoreductase | NADP + Shikimate <=> NADPH + H+ + 3-Dehydroshikimate | cytosol | 1.1.1.25, 1.1.1.282 | - | -
rxn01739: ATP:shikimate 3-phosphotransferase | ATP + Shikimate => ADP + 3-phosphoshikimate | cytosol | 2.7.1.71 | - | -
rxn02476: Phosphoenolpyruvate:3-phosphoshikimate | Phosphoenolpyruvate + 3-phosphoshikimate <=> Phosphate + H+ + 5-O--1-Carboxyvinyl-3-phosphoshikimate | cytosol | 2.5.1.19 | - | -
rxn01255: 5-O-(1-Carboxyvinyl)-3-phosphoshikimate phosphate-lyase | 5-O--1-Carboxyvinyl-3-phosphoshikimate => Phosphate + H+ + Chorismate | cytosol | 4.2.3.5 | - | -
rxn01256: Chorismate pyruvatemutase | Chorismate => Prephenate | cytosol | 5.4.99.5 | - | -